AGORA2 Bacteroides xylanisolvens ERR2221139: Glycerophospholipid metabolism
Organism: Bacteroides xylanisolvens ERR2221139
112 reactions and 27 genes.

reaction | equation | compartment | EC | gene rule | PMID
1-tetradecanoyl-sn-glycerol 3-phosphate O-acyltransferase (n-C12:0) | 1-acyl-sn-glycerol 3-phosphate(2-) + Dodecanoyl-ACP (n-C12:0ACP) => acyl carrier protein + 1,2-didodecanoyl-sn-glycerol 3-phosphate | cytosol | 2.3.1.51 | ERR2221139.contigs.RAST.CDS.1298 or ERR2221139.contigs.RAST.CDS.2250 | -
2-methylbutanoyl-CoA[acyl-carrier-protein] transferase | 2-methylbutanoyl-CoA(4-) + acyl carrier protein <=> 2-methylbutanoyl-ACP,2-methylbutyryl-ACP + Coenzyme A | cytosol | 2.3.1.180 | ERR2221139.contigs.RAST.CDS.3467 | -
14-methyl-hexa-decanoyl-ACP[acyl-carrier-protein] transferase | 14-methyl-hexa-decanoyl-ACP + Coenzyme A <=> acyl carrier protein + fa12coa,Anteiso-C17:0 CoA Anteisoheptadecanoyl-CoA | cytosol | 2.3.1.180 | ERR2221139.contigs.RAST.CDS.3467 | -
12-methyl-tetra-decanoyl-ACP[acyl-carrier-protein] transferase | 12-methyl-tetra-decanoyl-ACP + Coenzyme A <=> acyl carrier protein + fa4coa,Anteiso-C15:0 CoA Anteisopentadecanoyl-CoA | cytosol | 2.3.1.180 | ERR2221139.contigs.RAST.CDS.3467 | -
2-methylpropionyl-CoA[acyl-carrier-protein] transferase | acyl carrier protein + isobutyryl-CoA(4-) <=> 2-methylpropionyl-ACP,isobutyryl-ACP + Coenzyme A | cytosol | 2.3.1.180 | ERR2221139.contigs.RAST.CDS.3467 | -
14-methyl-pentadecanoyl-ACP[acyl-carrier-protein] transferase | 14-methyl-pentadecanoyl-ACP + Coenzyme A <=> acyl carrier protein + fa6coa,Iso-C16:0 CoA Isohexadecanoyl-CoA | cytosol | 2.3.1.180 | ERR2221139.contigs.RAST.CDS.3467 | -
15-methyl-hexa-decanoyl-ACP[acyl-carrier-protein] transferase | 15-methyl-hexa-decanoyl-ACP + Coenzyme A <=> acyl carrier protein + fa11coa, Iso-C17:0 CoA Isoheptadecanoyl-CoA | cytosol | 2.3.1.180 | ERR2221139.contigs.RAST.CDS.3467 | -
13-methyl-tetra-decanoyl-ACP[acyl-carrier-protein] transferase | 13-methyl-tetra-decanoyl-ACP + Coenzyme A <=> acyl carrier protein + fa3coa,Iso-C15:0 CoA Isopentadecanoyl-CoA | cytosol | 2.3.1.180 | ERR2221139.contigs.RAST.CDS.3467 | -
12-methyl-tridecanoyl-ACP[acyl-carrier-protein] transferase | 12-methyl-tridecanoyl-ACP + Coenzyme A <=> acyl carrier protein + fa1coa,Iso-C14:0 CoA Isotetradecanoyl-CoA | cytosol | 2.3.1.180 | ERR2221139.contigs.RAST.CDS.3467 | -
3-methylbutanoyl-CoA[acyl-carrier-protein] transferase | acyl carrier protein + Isovaleryl-CoA <=> 3-methylbutanoyl-ACP,isovaleryl-ACP + Coenzyme A | cytosol | 2.3.1.180 | ERR2221139.contigs.RAST.CDS.3467 | -
hexadecanoyl-ACP[acyl-carrier-protein] transferase | Coenzyme A + Palmitoyl-ACP (n-C16:0ACP) <=> acyl carrier protein + Palmitoyl-CoA (n-C16:0CoA) | cytosol | 2.3.1.180 | ERR2221139.contigs.RAST.CDS.3467 | -
stearyl-ACP[acyl-carrier-protein] transferase | Coenzyme A + Octadecanoyl-ACP (n-C18:0ACP) <=> acyl carrier protein + Stearoyl-CoA (n-C18:0CoA) | cytosol | 2.3.1.180 | ERR2221139.contigs.RAST.CDS.3467 | -
tetradecanoyl-ACP[acyl-carrier-protein] transferase | Coenzyme A + Myristoyl-ACP (n-C14:0ACP) <=> acyl carrier protein + Tetradecanoyl-CoA (n-C14:0CoA) | cytosol | 2.3.1.180 | ERR2221139.contigs.RAST.CDS.3467 | -
myristoyl-1-acylglycerol-3-phosphate O-acyltransferase | 1-tetradecanoyl-sn-glycerol 3-phosphate + Tetradecanoyl-CoA (n-C14:0CoA) => Coenzyme A + 1,2-ditetradecanoyl-sn-glycerol 3-phosphate | cytosol | 2.3.1.51 | ERR2221139.contigs.RAST.CDS.2250 or ERR2221139.contigs.RAST.CDS.1298 | -
CDP-diacylglycerol synthetase (n-C14:0) | CTP + proton + 1,2-ditetradecanoyl-sn-glycerol 3-phosphate => CDP-1,2-ditetradecanoylglycerol + Diphosphate | cytosol | 2.7.7.41 | ERR2221139.contigs.RAST.CDS.4411 or ERR2221139.contigs.RAST.CDS.1299 | -
Phosphatidylglycerol synthase (n-C14:0) | CDP-1,2-ditetradecanoylglycerol + Glycerol 3-phosphate => CMP + proton + Phosphatidylglycerophosphate (ditetradecanoyl, n-C14:0) | cytosol | 2.7.8.5 | ERR2221139.contigs.RAST.CDS.2563 or ERR2221139.contigs.RAST.CDS.1300 | -
phosphatidylglycerol phosphate phosphatase (n-C14:0) | Water + Phosphatidylglycerophosphate (ditetradecanoyl, n-C14:0) => Phosphatidylglycerol (ditetradecanoyl, n-C14:0) + hydrogenphosphate | cytosol | 3.1.3.27 | ERR2221139.contigs.RAST.CDS.2561 | -
myristoyl-cardiolipin synthase | 2 Phosphatidylglycerol (ditetradecanoyl, n-C14:0) <=> cardiolipin (tetratetradecanoyl, n-C14:0) + Glycerol | cytosol | 2.7.8.- | ERR2221139.contigs.RAST.CDS.4366 or ERR2221139.contigs.RAST.CDS.4032 | -
palmitoyl-cardiolipin synthase | 2 Phosphatidylglycerol (dihexadecanoyl, n-C16:0) <=> cardiolipin (tetrahexadecanoyl, n-C16:0) + Glycerol | cytosol | 2.7.8.- | ERR2221139.contigs.RAST.CDS.4366 or ERR2221139.contigs.RAST.CDS.4032 | -
stearoyl-cardiolipin synthase | 2 Phosphatidylglycerol (dioctadecanoyl, n-C18:0) <=> cardiolipin (tetraoctadecanoyl, n-C18:0) + Glycerol | cytosol | 2.7.8.- | ERR2221139.contigs.RAST.CDS.4032 or ERR2221139.contigs.RAST.CDS.4366 | -
anteisopentadecanoyl-cardiolipin synthase | 2 Phosphatidylglycerol (12-methyl-tetradecanoyl, anteiso-C15) <=> cardiolipin (12-methyl-tetradecanoyl, anteiso-C15) + Glycerol | cytosol | 2.7.8.- | ERR2221139.contigs.RAST.CDS.4366 or ERR2221139.contigs.RAST.CDS.4032 | -
anteisoheptadecanoyl-cardiolipin synthase | 2 Phosphatidylglycerol (14-methyl-hexadecanoyl, anteiso-C17) <=> cardiolipin (14-methyl-hexadecanoyl, anteiso-C17) + Glycerol | cytosol | 2.7.8.- | ERR2221139.contigs.RAST.CDS.4032 or ERR2221139.contigs.RAST.CDS.4366 | -
isotetradecanoyl-cardiolipin synthase | 2 Phosphatidylglycerol (12-methyltridecanoyl, iso-C14) <=> cardiolipin (12-methyl-tridecanoyl, iso-C14) + Glycerol | cytosol | 2.7.8.- | ERR2221139.contigs.RAST.CDS.4032 or ERR2221139.contigs.RAST.CDS.4366 | -
isopentadecanoyl-cardiolipin synthase | 2 Phosphatidylglycerol (13-methyltetradecanoyl, iso-C15) <=> cardiolipin (13-methyl-tetradecanoyl, iso-C15) + Glycerol | cytosol | 2.7.8.- | ERR2221139.contigs.RAST.CDS.4032 or ERR2221139.contigs.RAST.CDS.4366 | -
isohexadecanoyl-cardiolipin synthase | 2 Phosphatidylglycerol (14-methylpentadecanoyl, iso-C16) <=> cardiolipin (14-methyl-pentadecanoyl, iso-C16) + Glycerol | cytosol | 2.7.8.- | ERR2221139.contigs.RAST.CDS.4366 or ERR2221139.contigs.RAST.CDS.4032 | -
isoheptadecanoyl-cardiolipin synthase | 2 Phosphatidylglycerol (15-methyl-hexadecanoyl, iso-C17) <=> cardiolipin (15-methyl-hexadecanoyl, iso-C17) + Glycerol | cytosol | 2.7.8.- | ERR2221139.contigs.RAST.CDS.4032 or ERR2221139.contigs.RAST.CDS.4366 | -
Glycerol Kinase | ATP + Glycerol => ADP + Glycerol 3-phosphate + proton | cytosol | 2.7.1.30 | - | -
glycerol-3-phosphate acyltransferase (C18:0) | Glycerol 3-phosphate + Octadecanoyl-ACP (n-C18:0ACP) => 1-octadecanoyl-sn-glycerol 3-phosphate + acyl carrier protein | cytosol | 2.3.1.15 | - | -
stearoyl-1-acylglycerol-3-phosphate O-acyltransferase | 1-octadecanoyl-sn-glycerol 3-phosphate + Stearoyl-CoA (n-C18:0CoA) => Coenzyme A + 1,2-dioctadecanoyl-sn-glycerol 3-phosphate | cytosol | 2.3.1.51 | ERR2221139.contigs.RAST.CDS.2250 or ERR2221139.contigs.RAST.CDS.1298 | -
CDP-diacylglycerol synthetase (n-C18:0) | CTP + proton + 1,2-dioctadecanoyl-sn-glycerol 3-phosphate => CDP-1,2-dioctadecanoylglycerol + Diphosphate | cytosol | 2.7.7.41 | ERR2221139.contigs.RAST.CDS.1299 or ERR2221139.contigs.RAST.CDS.4411 | -
Phosphatidylglycerol synthase (n-C18:0) | CDP-1,2-dioctadecanoylglycerol + Glycerol 3-phosphate => CMP + proton + Phosphatidylglycerophosphate (dioctadecanoyl, n-C18:0) | cytosol | 2.7.8.5 | ERR2221139.contigs.RAST.CDS.2563 or ERR2221139.contigs.RAST.CDS.1300 | -
phosphatidylglycerol phosphate phosphatase (n-C18:0) | Water + Phosphatidylglycerophosphate (dioctadecanoyl, n-C18:0) => Phosphatidylglycerol (dioctadecanoyl, n-C18:0) + hydrogenphosphate | cytosol | 3.1.3.27 | ERR2221139.contigs.RAST.CDS.2561 | -
Phosphatidylserine syntase (n-C18:0) | CDP-1,2-dioctadecanoylglycerol + L-serine => CMP + proton + phosphatidylserine (dioctadecanoyl, n-C18:0) | cytosol | 2.7.8.8 | ERR2221139.contigs.RAST.CDS.2042 | -
Phosphatidylserine decarboxylase (n-C18:0) | proton + phosphatidylserine (dioctadecanoyl, n-C18:0) => Carbon dioxide + phosphatidylethanolamine (dioctadecanoyl, n-C18:0) | cytosol | 4.1.1.65 | ERR2221139.contigs.RAST.CDS.2041 | -
1-octadecanoyl-sn-glycerol 3-phosphate O-acyltransferase (n-C18:0) | 1-octadecanoyl-sn-glycerol 3-phosphate + Octadecanoyl-ACP (n-C18:0ACP) => acyl carrier protein + 1,2-dioctadecanoyl-sn-glycerol 3-phosphate | cytosol | 2.3.1.51 | ERR2221139.contigs.RAST.CDS.2250 or ERR2221139.contigs.RAST.CDS.1298 | -
anteisoheptadecanoyl-glycerol-3-phosphate O-acyltransferase | fa12coa,Anteiso-C17:0 CoA Anteisoheptadecanoyl-CoA + Glycerol 3-phosphate => 1-anteisoheptadecanoyl-sn-glycerol 3-phosphate (14-methyl-hexadecanoyl, anteiso-C17) + Coenzyme A | cytosol | 2.3.1.15 | - | -
anteisoheptadecanoyl-1-acylglycerol-3-phosphate O-acyltransferase | 1-anteisoheptadecanoyl-sn-glycerol 3-phosphate (14-methyl-hexadecanoyl, anteiso-C17) + fa12coa,Anteiso-C17:0 CoA Anteisoheptadecanoyl-CoA => Coenzyme A + 1,2-dianteisoheptadecanoyl-sn-glycerol 3-phosphate (14-methyl-hexadecanoyl, anteiso-C17) | cytosol | 2.3.1.51 | ERR2221139.contigs.RAST.CDS.2250 or ERR2221139.contigs.RAST.CDS.1298 | -
anteisoheptadecanoyl-phosphatidate cytidylyltransferase | CTP + proton + 1,2-dianteisoheptadecanoyl-sn-glycerol 3-phosphate (14-methyl-hexadecanoyl, anteiso-C17) => CDP-1,2-dianteisoheptadecanoylglycerol (14-methyl-hexadecanoyl, anteiso-C17) + Diphosphate | cytosol | 2.7.7.41 | ERR2221139.contigs.RAST.CDS.4411 or ERR2221139.contigs.RAST.CDS.1299 | -
anteisoheptadecanoyl-CDPdiacylglycerolsn-glycerol-3-phosphate 3-phosphatidyltransferase | CDP-1,2-dianteisoheptadecanoylglycerol (14-methyl-hexadecanoyl, anteiso-C17) + Glycerol 3-phosphate => CMP + proton + Phosphatidylglycerophosphate (14-methyl-hexadecanoyl, anteiso-C17) | cytosol | 2.7.8.5 | ERR2221139.contigs.RAST.CDS.2563 or ERR2221139.contigs.RAST.CDS.1300 | -
anteisoheptadecanoyl-Phosphatidylglycerophosphate phosphohydrolase | Water + Phosphatidylglycerophosphate (14-methyl-hexadecanoyl, anteiso-C17) => Phosphatidylglycerol (14-methyl-hexadecanoyl, anteiso-C17) + hydrogenphosphate | cytosol | 3.1.3.27 | ERR2221139.contigs.RAST.CDS.2561 | -
anteisoheptadecanoyl-CDPdiacylglycerol-serine O-phosphatidyltransferase | CDP-1,2-dianteisoheptadecanoylglycerol (14-methyl-hexadecanoyl, anteiso-C17) + L-serine => CMP + proton + Phosphatidylserine (14-methyl-hexadecanoyl, anteiso-C17) | cytosol | 2.7.8.8 | ERR2221139.contigs.RAST.CDS.2042 | -
anteisoheptadecanoyl-phosphatidylserine decarboxylase | proton + Phosphatidylserine (14-methyl-hexadecanoyl, anteiso-C17) => Carbon dioxide + Phosphatidylethanolamine (14-methyl-hexadecanoyl, anteiso-C17) | cytosol | 4.1.1.65 | ERR2221139.contigs.RAST.CDS.2041 | -
isoheptadecanoyl-glycerol-3-phosphate O-acyltransferase | Glycerol 3-phosphate + fa11coa, Iso-C17:0 CoA Isoheptadecanoyl-CoA => 1-isoheptadecanoyl-sn-glycerol 3-phosphate (15-methyl-hexadecanoyl, iso-C17) + Coenzyme A | cytosol | 2.3.1.15 | - | -
isoheptadecanoyl-1-acylglycerol-3-phosphate O-acyltransferase | 1-isoheptadecanoyl-sn-glycerol 3-phosphate (15-methyl-hexadecanoyl, iso-C17) + fa11coa, Iso-C17:0 CoA Isoheptadecanoyl-CoA => Coenzyme A + 1,2-diisoheptadecanoyl-sn-glycerol 3-phosphate (15-methyl-hexadecanoyl, iso-C17) | cytosol | 2.3.1.51 | ERR2221139.contigs.RAST.CDS.1298 or ERR2221139.contigs.RAST.CDS.2250 | -
isoheptadecanoyl-phosphatidate cytidylyltransferase | CTP + proton + 1,2-diisoheptadecanoyl-sn-glycerol 3-phosphate (15-methyl-hexadecanoyl, iso-C17) => CDP-1,2-diisoheptadecanoylglycerol (15-methyl-hexadecanoyl, iso-C17) + Diphosphate | cytosol | 2.7.7.41 | ERR2221139.contigs.RAST.CDS.4411 or ERR2221139.contigs.RAST.CDS.1299 | -
isoheptadecanoyl-CDPdiacylglycerolsn-glycerol-3-phosphate 3-phosphatidyltransferase | CDP-1,2-diisoheptadecanoylglycerol (15-methyl-hexadecanoyl, iso-C17) + Glycerol 3-phosphate => CMP + proton + Phosphatidylglycerophosphate (15-methyl-hexadecanoyl, iso-C17) | cytosol | 2.7.8.5 | ERR2221139.contigs.RAST.CDS.2563 or ERR2221139.contigs.RAST.CDS.1300 | -
isoheptadecanoyl-Phosphatidylglycerophosphate phosphohydrolase | Water + Phosphatidylglycerophosphate (15-methyl-hexadecanoyl, iso-C17) => Phosphatidylglycerol (15-methyl-hexadecanoyl, iso-C17) + hydrogenphosphate | cytosol | 3.1.3.27 | ERR2221139.contigs.RAST.CDS.2561 | -
isoheptadecanoyl-CDPdiacylglycerol-serine O-phosphatidyltransferase | CDP-1,2-diisoheptadecanoylglycerol (15-methyl-hexadecanoyl, iso-C17) + L-serine => CMP + proton + Phosphatidylserine (15-methyl-hexadecanoyl, iso-C17) | cytosol | 2.7.8.8 | ERR2221139.contigs.RAST.CDS.2042 | -
isoheptadecanoyl-phosphatidylserine decarboxylase | proton + Phosphatidylserine (15-methyl-hexadecanoyl, iso-C17) => Carbon dioxide + Phosphatidylethanolamine (15-methyl-hexadecanoyl, iso-C17) | cytosol | 4.1.1.65 | ERR2221139.contigs.RAST.CDS.2041 | -
Glycerol-3-Phosphate Dehydrogenase (NAD) | Glycerol 3-phosphate + Nicotinamide adenine dinucleotide <=> Dihydroxyacetone phosphate + proton + Nicotinamide adenine dinucleotide - reduced | cytosol | 1.1.1.94 | ERR2221139.contigs.RAST.CDS.1949 | -
Alkaline Phosphatase | Dihydroxyacetone phosphate + Water => glycerone + hydrogenphosphate | cytosol | 3.1.3.1 | ERR2221139.contigs.RAST.CDS.3808 or ERR2221139.contigs.RAST.CDS.915 or ERR2221139.contigs.RAST.CDS.1223 | -
glycerol-3-phosphate dehydrogenase (NADP) | Glycerol 3-phosphate + Nicotinamide adenine dinucleotide phosphate => Dihydroxyacetone phosphate + proton + Nicotinamide adenine dinucleotide phosphate - reduced | cytosol | 1.1.1.94 | ERR2221139.contigs.RAST.CDS.1949 | -
Phosphatidylglycerol synthase (n-C12:0) | CDP-1,2-didodecanoylglycerol + Glycerol 3-phosphate => CMP + proton + Phosphatidylglycerophosphate (didodecanoyl, n-C12:0) | cytosol | 2.7.8.5 | ERR2221139.contigs.RAST.CDS.1300 or ERR2221139.contigs.RAST.CDS.2563 | -
phosphatidylglycerol phosphate phosphatase (n-C14:0) | Water + Phosphatidylglycerophosphate (didodecanoyl, n-C12:0) => Phosphatidylglycerol (didodecanoyl, n-C12:0) + hydrogenphosphate | cytosol | 3.1.3.27 | ERR2221139.contigs.RAST.CDS.2561 | -
Phosphatidylglycerol synthase (n-C14:1) | CDP-1,2-ditetradec-7-enoylglycerol + Glycerol 3-phosphate => CMP + proton + Phosphatidylglycerophosphate (ditetradec-7-enoyl, n-C14:1) | cytosol | 2.7.8.5 | ERR2221139.contigs.RAST.CDS.1300 or ERR2221139.contigs.RAST.CDS.2563 | -
phosphatidylglycerol phosphate phosphatase (n-C14:1) | Water + Phosphatidylglycerophosphate (ditetradec-7-enoyl, n-C14:1) => Phosphatidylglycerol (ditetradec-7-enoyl, n-C14:1) + hydrogenphosphate | cytosol | 3.1.3.27 | ERR2221139.contigs.RAST.CDS.2561 | -
Phosphatidylglycerol synthase (n-C16:0) | CDP-1,2-dihexadecanoylglycerol + Glycerol 3-phosphate => CMP + proton + Phosphatidylglycerophosphate (dihexadecanoyl, n-C16:0) | cytosol | 2.7.8.5 | ERR2221139.contigs.RAST.CDS.2563 or ERR2221139.contigs.RAST.CDS.1300 | -
phosphatidylglycerol phosphate phosphatase (n-C16:0) | Water + Phosphatidylglycerophosphate (dihexadecanoyl, n-C16:0) => Phosphatidylglycerol (dihexadecanoyl, n-C16:0) + hydrogenphosphate | cytosol | 3.1.3.27 | ERR2221139.contigs.RAST.CDS.2561 | -
Phosphatidylglycerol synthase (n-C16:1) | CDP-1,2-dihexadec-9-enoylglycerol + Glycerol 3-phosphate => CMP + proton + Phosphatidylglycerophosphate (dihexadec-9-enoyl, n-C16:1) | cytosol | 2.7.8.5 | ERR2221139.contigs.RAST.CDS.1300 or ERR2221139.contigs.RAST.CDS.2563 | -
phosphatidylglycerol phosphate phosphatase (n-C16:1) | Water + Phosphatidylglycerophosphate (dihexadec-9-enoyl, n-C16:1) => Phosphatidylglycerol (dihexadec-9-enoyl, n-C16:1) + hydrogenphosphate | cytosol | 3.1.3.27 | ERR2221139.contigs.RAST.CDS.2561 | -
Phosphatidylglycerol synthase (n-C18:1) | CDP-1,2-dioctadec-11-enoylglycerol + Glycerol 3-phosphate => CMP + proton + Phosphatidylglycerophosphate (dioctadec-11-enoyl, n-C18:1) | cytosol | 2.7.8.5 | ERR2221139.contigs.RAST.CDS.1300 or ERR2221139.contigs.RAST.CDS.2563 | -
phosphatidylglycerol phosphate phosphatase (n-C18:1) | Water + Phosphatidylglycerophosphate (dioctadec-11-enoyl, n-C18:1) => Phosphatidylglycerol (dioctadec-11-enoyl, n-C18:1) + hydrogenphosphate | cytosol | 3.1.3.27 | ERR2221139.contigs.RAST.CDS.2561 | -
anteisopentadecanoyl-CDPdiacylglycerolsn-glycerol-3-phosphate 3-phosphatidyltransferase | CDP-1,2-dianteisopentadecanoylglycerol (12-methyl-tetradecanoyl, anteiso-C15) + Glycerol 3-phosphate => CMP + proton + Phosphatidylglycerophosphate (12-methyl-tetradecanoyl, anteiso-C15) | cytosol | 2.7.8.5 | ERR2221139.contigs.RAST.CDS.2563 or ERR2221139.contigs.RAST.CDS.1300 | -
anteisopentadecanoyl-Phosphatidylglycerophosphate phosphohydrolase | Water + Phosphatidylglycerophosphate (12-methyl-tetradecanoyl, anteiso-C15) => Phosphatidylglycerol (12-methyl-tetradecanoyl, anteiso-C15) + hydrogenphosphate | cytosol | 3.1.3.27 | ERR2221139.contigs.RAST.CDS.2561 | -
isotetradecanoyl-CDPdiacylglycerolsn-glycerol-3-phosphate 3-phosphatidyltransferase | CDP-1,2-diisotetradecanoylglycerol (12-methyl-tridecanoyl, iso-C14) + Glycerol 3-phosphate => CMP + proton + Phosphatidylglycerophosphate (12-methyltridecanoyl, iso-C14) | cytosol | 2.7.8.5 | ERR2221139.contigs.RAST.CDS.1300 or ERR2221139.contigs.RAST.CDS.2563 | -
isotetradecanoyl-Phosphatidylglycerophosphate phosphohydrolase | Water + Phosphatidylglycerophosphate (12-methyltridecanoyl, iso-C14) => Phosphatidylglycerol (12-methyltridecanoyl, iso-C14) + hydrogenphosphate | cytosol | 3.1.3.27 | ERR2221139.contigs.RAST.CDS.2561 | -
isopentadecanoyl-CDPdiacylglycerolsn-glycerol-3-phosphate 3-phosphatidyltransferase | CDP-1,2-diisopentadecanoylglycerol (13-methyl-tetradecanoyl, iso-C15) + Glycerol 3-phosphate => CMP + proton + Phosphatidylglycerophosphate (13-methyltetradecanoyl, iso-C15) | cytosol | 2.7.8.5 | ERR2221139.contigs.RAST.CDS.1300 or ERR2221139.contigs.RAST.CDS.2563 | -
isopentadecanoyl-Phosphatidylglycerophosphate phosphohydrolase | Water + Phosphatidylglycerophosphate (13-methyltetradecanoyl, iso-C15) => Phosphatidylglycerol (13-methyltetradecanoyl, iso-C15) + hydrogenphosphate | cytosol | 3.1.3.27 | ERR2221139.contigs.RAST.CDS.2561 | -
isohexadecanoyl-CDPdiacylglycerolsn-glycerol-3-phosphate 3-phosphatidyltransferase | CDP-1,2-diisohexadecanoylglycerol (14-methyl-pentadecanoyl, iso-C16) + Glycerol 3-phosphate => CMP + proton + Phosphatidylglycerophosphate (14-methylpentadecanoyl, iso-C16) | cytosol | 2.7.8.5 | ERR2221139.contigs.RAST.CDS.1300 or ERR2221139.contigs.RAST.CDS.2563 | -
isohexadecanoyl-Phosphatidylglycerophosphate phosphohydrolase | Water + Phosphatidylglycerophosphate (14-methylpentadecanoyl, iso-C16) => Phosphatidylglycerol (14-methylpentadecanoyl, iso-C16) + hydrogenphosphate | cytosol | 3.1.3.27 | ERR2221139.contigs.RAST.CDS.2561 | -
Phosphatidylserine syntase (n-C14:0) | CDP-1,2-ditetradecanoylglycerol + L-serine => CMP + proton + phosphatidylserine (ditetradecanoyl, n-C14:0) | cytosol | 2.7.8.8 | ERR2221139.contigs.RAST.CDS.2042 | -
Phosphatidylserine decarboxylase (n-C14:0) | proton + phosphatidylserine (ditetradecanoyl, n-C14:0) => Carbon dioxide + phosphatidylethanolamine (ditetradecanoyl, n-C14:0) | cytosol | 4.1.1.65 | ERR2221139.contigs.RAST.CDS.2041 | -
palmitoyl-1-acylglycerol-3-phosphate O-acyltransferase | 1-hexadecanoyl-sn-glycerol 3-phosphate + Palmitoyl-CoA (n-C16:0CoA) => Coenzyme A + 1,2-dihexadecanoyl-sn-glycerol 3-phosphate | cytosol | 2.3.1.51 | ERR2221139.contigs.RAST.CDS.2250 or ERR2221139.contigs.RAST.CDS.1298 | -
CDP-diacylglycerol synthetase (n-C16:0) | CTP + proton + 1,2-dihexadecanoyl-sn-glycerol 3-phosphate => CDP-1,2-dihexadecanoylglycerol + Diphosphate | cytosol | 2.7.7.41 | ERR2221139.contigs.RAST.CDS.4411 or ERR2221139.contigs.RAST.CDS.1299 | -
Phosphatidylserine syntase (n-C16:0) | CDP-1,2-dihexadecanoylglycerol + L-serine => CMP + proton + phosphatidylserine (dihexadecanoyl, n-C16:0) | cytosol | 2.7.8.8 | ERR2221139.contigs.RAST.CDS.2042 | -
Phosphatidylserine decarboxylase (n-C16:0) | proton + phosphatidylserine (dihexadecanoyl, n-C16:0) => Carbon dioxide + phosphatidylethanolamine (dihexadecanoyl, n-C16:0) | cytosol | 4.1.1.65 | ERR2221139.contigs.RAST.CDS.2041 | -
isotetradecanoyl-1-acylglycerol-3-phosphate O-acyltransferase | 1-isotetradecanoyl-sn-glycerol 3-phosphate (12-methyl-tridecanoyl, iso-C14) + fa1coa,Iso-C14:0 CoA Isotetradecanoyl-CoA => Coenzyme A + proton + 1,2-diisotetradecanoyl-sn-glycerol 3-phosphate (12-methyl-tridecanoyl, iso-C14) | cytosol | 2.3.1.51 | ERR2221139.contigs.RAST.CDS.1298 or ERR2221139.contigs.RAST.CDS.2250 | -
isotetradecanoyl-phosphatidate cytidylyltransferase | CTP + proton + 1,2-diisotetradecanoyl-sn-glycerol 3-phosphate (12-methyl-tridecanoyl, iso-C14) => CDP-1,2-diisotetradecanoylglycerol (12-methyl-tridecanoyl, iso-C14) + Diphosphate | cytosol | 2.7.7.41 | ERR2221139.contigs.RAST.CDS.1299 or ERR2221139.contigs.RAST.CDS.4411 | -
isotetradecanoyl-CDPdiacylglycerol-serine O-phosphatidyltransferase | CDP-1,2-diisotetradecanoylglycerol (12-methyl-tridecanoyl, iso-C14) + L-serine => CMP + proton + Phosphatidylserine (12-methyl-tridecanoyl, iso-C14) | cytosol | 2.7.8.8 | ERR2221139.contigs.RAST.CDS.2042 | -
isotetradecanoyl-phosphatidylserine decarboxylase | proton + Phosphatidylserine (12-methyl-tridecanoyl, iso-C14) => Carbon dioxide + Phosphatidylethanolamine (12-methyl-tridecanoyl, iso-C14) | cytosol | 4.1.1.65 | ERR2221139.contigs.RAST.CDS.2041 | -
isopentadecanoyl-1-acylglycerol-3-phosphate O-acyltransferase | 1-isopentadecanoyl-sn-glycerol 3-phosphate (13-methyl-tetradecanoyl, iso-C15) + fa3coa,Iso-C15:0 CoA Isopentadecanoyl-CoA => Coenzyme A + proton + 1,2-diisopentadecanoyl-sn-glycerol 3-phosphate (13-methyl-tetradecanoyl, iso-C15) | cytosol | 2.3.1.51 | ERR2221139.contigs.RAST.CDS.1298 or ERR2221139.contigs.RAST.CDS.2250 | -
isopentadecanoyl-phosphatidate cytidylyltransferase | CTP + proton + 1,2-diisopentadecanoyl-sn-glycerol 3-phosphate (13-methyl-tetradecanoyl, iso-C15) => CDP-1,2-diisopentadecanoylglycerol (13-methyl-tetradecanoyl, iso-C15) + Diphosphate | cytosol | 2.7.7.41 | ERR2221139.contigs.RAST.CDS.4411 or ERR2221139.contigs.RAST.CDS.1299 | -
isopentadecanoyl-CDPdiacylglycerol-serine O-phosphatidyltransferase | CDP-1,2-diisopentadecanoylglycerol (13-methyl-tetradecanoyl, iso-C15) + L-serine => CMP + proton + Phosphatidylserine (13-methyl-tetradecanoyl, iso-C15) | cytosol | 2.7.8.8 | ERR2221139.contigs.RAST.CDS.2042 | -
isopentadecanoyl-phosphatidylserine decarboxylase | proton + Phosphatidylserine (13-methyl-tetradecanoyl, iso-C15) => Carbon dioxide + Phosphatidylethanolamine (13-methyl-tetradecanoyl, iso-C15) | cytosol | 4.1.1.65 | ERR2221139.contigs.RAST.CDS.2041 | -
isohexadecanoyl-1-acylglycerol-3-phosphate O-acyltransferase | 1-isohexadecanoyl-sn-glycerol 3-phosphate (14-methyl-pentadecanoyl, iso-C16) + fa6coa,Iso-C16:0 CoA Isohexadecanoyl-CoA => Coenzyme A + proton + 1,2-diisohexadecanoyl-sn-glycerol 3-phosphate (14-methyl-pentadecanoyl, iso-C16) | cytosol | 2.3.1.51 | ERR2221139.contigs.RAST.CDS.1298 or ERR2221139.contigs.RAST.CDS.2250 | -
isohexadecanoyl-phosphatidate cytidylyltransferase | CTP + proton + 1,2-diisohexadecanoyl-sn-glycerol 3-phosphate (14-methyl-pentadecanoyl, iso-C16) => CDP-1,2-diisohexadecanoylglycerol (14-methyl-pentadecanoyl, iso-C16) + Diphosphate | cytosol | 2.7.7.41 | ERR2221139.contigs.RAST.CDS.4411 or ERR2221139.contigs.RAST.CDS.1299 | -
isohexadecanoyl-CDPdiacylglycerol-serine O-phosphatidyltransferase | CDP-1,2-diisohexadecanoylglycerol (14-methyl-pentadecanoyl, iso-C16) + L-serine => CMP + proton + Phosphatidylserine (14-methyl-pentadecanoyl, iso-C16) | cytosol | 2.7.8.8 | ERR2221139.contigs.RAST.CDS.2042 | -
isohexadecanoyl-phosphatidylserine decarboxylase | proton + Phosphatidylserine (14-methyl-pentadecanoyl, iso-C16) => Carbon dioxide + Phosphatidylethanolamine (14-methyl-pentadecanoyl, iso-C16) | cytosol | 4.1.1.65 | ERR2221139.contigs.RAST.CDS.2041 | -
anteisopentadecanoyl-1-acylglycerol-3-phosphate O-acyltransferase | 1-anteisopentadecanoyl-sn-glycerol 3-phosphate (12-methyl-tetradecanoyl, anteiso-C15) + fa4coa,Anteiso-C15:0 CoA Anteisopentadecanoyl-CoA => Coenzyme A + proton + 1,2-dianteisopentadecanoyl-sn-glycerol 3-phosphate (12-methyl-tetradecanoyl, anteiso-C15) | cytosol | 2.3.1.51 | ERR2221139.contigs.RAST.CDS.2250 or ERR2221139.contigs.RAST.CDS.1298 | -
anteisopentadecanoyl-phosphatidate cytidylyltransferase | CTP + proton + 1,2-dianteisopentadecanoyl-sn-glycerol 3-phosphate (12-methyl-tetradecanoyl, anteiso-C15) => CDP-1,2-dianteisopentadecanoylglycerol (12-methyl-tetradecanoyl, anteiso-C15) + Diphosphate | cytosol | 2.7.7.41 | ERR2221139.contigs.RAST.CDS.4411 or ERR2221139.contigs.RAST.CDS.1299 | -
anteisopentadecanoyl-CDPdiacylglycerol-serine O-phosphatidyltransferase | CDP-1,2-dianteisopentadecanoylglycerol (12-methyl-tetradecanoyl, anteiso-C15) + L-serine => CMP + proton + Phosphatidylserine (12-methyl-tetradecanoyl, anteiso-C15) | cytosol | 2.7.8.8 | ERR2221139.contigs.RAST.CDS.2042 | -
anteisopentadecanoyl-phosphatidylserine decarboxylase | proton + Phosphatidylserine (12-methyl-tetradecanoyl, anteiso-C15) => Carbon dioxide + Phosphatidylethanolamine (12-methyl-tetradecanoyl, anteiso-C15) | cytosol | 4.1.1.65 | ERR2221139.contigs.RAST.CDS.2041 | -
CDP-diacylglycerol synthetase (n-C12:0) | CTP + proton + 1,2-didodecanoyl-sn-glycerol 3-phosphate => CDP-1,2-didodecanoylglycerol + Diphosphate | cytosol | 2.7.7.41 | ERR2221139.contigs.RAST.CDS.1299 or ERR2221139.contigs.RAST.CDS.4411 | -
Phosphatidylserine syntase (n-C12:0) | CDP-1,2-didodecanoylglycerol + L-serine => CMP + proton + phosphatidylserine (didodecanoyl, n-C12:0) | cytosol | 2.7.8.8 | ERR2221139.contigs.RAST.CDS.2042 | -
Phosphatidylserine decarboxylase (n-C12:0) | proton + phosphatidylserine (didodecanoyl, n-C12:0) => Carbon dioxide + phosphatidylethanolamine (didodecanoyl, n-C12:0) | cytosol | 4.1.1.65 | ERR2221139.contigs.RAST.CDS.2041 | -
1-tetradecanoyl-sn-glycerol 3-phosphate O-acyltransferase (n-C14:0) | 1-tetradecanoyl-sn-glycerol 3-phosphate + Myristoyl-ACP (n-C14:0ACP) => acyl carrier protein + 1,2-ditetradecanoyl-sn-glycerol 3-phosphate | cytosol | 2.3.1.51 | ERR2221139.contigs.RAST.CDS.1298 or ERR2221139.contigs.RAST.CDS.2250 | -
1-tetradec-7-enoyl-sn-glycerol 3-phosphate O-acyltransferase (n-C14:1) | 1-tetradec-7-enoyl-sn-glycerol 3-phosphate + cis-tetradec-7-enoyl-[acyl-carrier protein] (n-C14:1) => acyl carrier protein + 1,2-ditetradec-7-enoyl-sn-glycerol 3-phosphate | cytosol | 2.3.1.51 | ERR2221139.contigs.RAST.CDS.2250 or ERR2221139.contigs.RAST.CDS.1298 | -
CDP-diacylglycerol synthetase (n-C14:1) | CTP + proton + 1,2-ditetradec-7-enoyl-sn-glycerol 3-phosphate => CDP-1,2-ditetradec-7-enoylglycerol + Diphosphate | cytosol | 2.7.7.41 | ERR2221139.contigs.RAST.CDS.4411 or ERR2221139.contigs.RAST.CDS.1299 | -
Phosphatidylserine syntase (n-C14:1) | CDP-1,2-ditetradec-7-enoylglycerol + L-serine => CMP + proton + phosphatidylserine (ditetradec-7-enoyl, n-C14:1) | cytosol | 2.7.8.8 | ERR2221139.contigs.RAST.CDS.2042 | -
Phosphatidylserine decarboxylase (n-C14:1) | proton + phosphatidylserine (ditetradec-7-enoyl, n-C14:1) => Carbon dioxide + phosphatidylethanolamine (ditetradec-7-enoyl, n-C14:1) | cytosol | 4.1.1.65 | ERR2221139.contigs.RAST.CDS.2041 | -
1-hexadecanoyl-sn-glycerol 3-phosphate O-acyltransferase (n-C16:0) | 1-hexadecanoyl-sn-glycerol 3-phosphate + Palmitoyl-ACP (n-C16:0ACP) => acyl carrier protein + 1,2-dihexadecanoyl-sn-glycerol 3-phosphate | cytosol | 2.3.1.51 | ERR2221139.contigs.RAST.CDS.2250 or ERR2221139.contigs.RAST.CDS.1298 | -
1-hexadec-7-enoyl-sn-glycerol 3-phosphate O-acyltransferase (n-C16:1) | 1-hexadec-9-enoyl-sn-glycerol 3-phosphate + cis-hexadec-9-enoyl-[acyl-carrier protein] (n-C16:1) => acyl carrier protein + 1,2-dihexadec-9-enoyl-sn-glycerol 3-phosphate | cytosol | 2.3.1.51 | ERR2221139.contigs.RAST.CDS.1298 or ERR2221139.contigs.RAST.CDS.2250 | -
CDP-diacylglycerol synthetase (n-C16:1) | CTP + proton + 1,2-dihexadec-9-enoyl-sn-glycerol 3-phosphate => CDP-1,2-dihexadec-9-enoylglycerol + Diphosphate | cytosol | 2.7.7.41 | ERR2221139.contigs.RAST.CDS.4411 or ERR2221139.contigs.RAST.CDS.1299 | -
Phosphatidylserine syntase (n-C16:1) | CDP-1,2-dihexadec-9-enoylglycerol + L-serine => CMP + proton + phosphatidylserine (dihexadec-9-enoyl, n-C16:1) | cytosol | 2.7.8.8 | ERR2221139.contigs.RAST.CDS.2042 | -
Phosphatidylserine decarboxylase (n-C16:1) | proton + phosphatidylserine (dihexadec-9-enoyl, n-C16:1) => Carbon dioxide + phosphatidylethanolamine (dihexadec-9enoyl, n-C16:1) | cytosol | 4.1.1.65 | ERR2221139.contigs.RAST.CDS.2041 | -
1-octadec-7-enoyl-sn-glycerol 3-phosphate O-acyltransferase (n-C18:1) | 1-octadec-11-enoyl-sn-glycerol 3-phosphate + cis-octadec-11-enoyl-[acyl-carrier protein] (n-C18:1) => acyl carrier protein + 1,2-dioctadec-11-enoyl-sn-glycerol 3-phosphate | cytosol | 2.3.1.51 | ERR2221139.contigs.RAST.CDS.1298 or ERR2221139.contigs.RAST.CDS.2250 | -
CDP-diacylglycerol synthetase (n-C18:1) | CTP + proton + 1,2-dioctadec-11-enoyl-sn-glycerol 3-phosphate => CDP-1,2-dioctadec-11-enoylglycerol + Diphosphate | cytosol | 2.7.7.41 | ERR2221139.contigs.RAST.CDS.4411 or ERR2221139.contigs.RAST.CDS.1299 | -
Phosphatidylserine syntase (n-C18:1) | CDP-1,2-dioctadec-11-enoylglycerol + L-serine => CMP + proton + phosphatidylserine (dioctadec-11-enoyl, n-C18:1) | cytosol | 2.7.8.8 | ERR2221139.contigs.RAST.CDS.2042 | -
Phosphatidylserine decarboxylase (n-C18:1) | proton + phosphatidylserine (dioctadec-11-enoyl, n-C18:1) => Carbon dioxide + phosphatidylethanolamine (dioctadec-11-enoyl, n-C18:1) | cytosol | 4.1.1.65 | ERR2221139.contigs.RAST.CDS.2041 | -
Glycerophosphodiester Phosphodiesterase (Glycerophosphocholine) | sn-Glycero-3-phosphocholine + Water => Choline + Glycerol 3-phosphate + proton | cytosol | 3.1.4.2, 3.1.4.46 | ERR2221139.contigs.RAST.CDS.3042 or ERR2221139.contigs.RAST.CDS.3169 or ERR2221139.contigs.RAST.CDS.3175 or ERR2221139.contigs.RAST.CDS.3026 or ERR2221139.contigs.RAST.CDS.1454 or ERR2221139.contigs.RAST.CDS.4534 or ERR2221139.contigs.RAST.CDS.2074 or ERR2221139.contigs.RAST.CDS.1453 or ERR2221139.contigs.RAST.CDS.3027 or ERR2221139.contigs.RAST.CDS.2075 or ERR2221139.contigs.RAST.CDS.3048 | -
Glycerophosphodiester phosphodiesterase (Glycerophosphoethanolamine) | sn-Glycero-3-phosphoethanolamine + Water => Ethanolamine + Glycerol 3-phosphate + proton | cytosol | 3.1.4.46 | ERR2221139.contigs.RAST.CDS.3026 or ERR2221139.contigs.RAST.CDS.3175 or ERR2221139.contigs.RAST.CDS.3169 or ERR2221139.contigs.RAST.CDS.3042 or ERR2221139.contigs.RAST.CDS.3048 or ERR2221139.contigs.RAST.CDS.2075 or ERR2221139.contigs.RAST.CDS.2074 or ERR2221139.contigs.RAST.CDS.4534 or ERR2221139.contigs.RAST.CDS.1453 or ERR2221139.contigs.RAST.CDS.3027 or ERR2221139.contigs.RAST.CDS.1454 | -
Glycerophosphodiester phosphodiesterase (Glycerophosphoglycerol) | Glycerophosphoglycerol + Water => Glycerol 3-phosphate + Glycerol + proton | cytosol | 3.1.4.46 | ERR2221139.contigs.RAST.CDS.2075 or ERR2221139.contigs.RAST.CDS.3048 or ERR2221139.contigs.RAST.CDS.1454 or ERR2221139.contigs.RAST.CDS.4534 or ERR2221139.contigs.RAST.CDS.2074 or ERR2221139.contigs.RAST.CDS.1453 or ERR2221139.contigs.RAST.CDS.3027 or ERR2221139.contigs.RAST.CDS.3169 or ERR2221139.contigs.RAST.CDS.3175 or ERR2221139.contigs.RAST.CDS.3026 or ERR2221139.contigs.RAST.CDS.3042 | -

Genes: ERR2221139.contigs.RAST.CDS.3467, ERR2221139.contigs.RAST.CDS.2250, ERR2221139.contigs.RAST.CDS.1298, ERR2221139.contigs.RAST.CDS.3808, ERR2221139.contigs.RAST.CDS.915, ERR2221139.contigs.RAST.CDS.1223, ERR2221139.contigs.RAST.CDS.4366, ERR2221139.contigs.RAST.CDS.4032, ERR2221139.contigs.RAST.CDS.1299, ERR2221139.contigs.RAST.CDS.4411, ERR2221139.contigs.RAST.CDS.1949, ERR2221139.contigs.RAST.CDS.3042, ERR2221139.contigs.RAST.CDS.3169, ERR2221139.contigs.RAST.CDS.3175, ERR2221139.contigs.RAST.CDS.3026, ERR2221139.contigs.RAST.CDS.1454, ERR2221139.contigs.RAST.CDS.4534, ERR2221139.contigs.RAST.CDS.2074, ERR2221139.contigs.RAST.CDS.1453, ERR2221139.contigs.RAST.CDS.3027, ERR2221139.contigs.RAST.CDS.2075, ERR2221139.contigs.RAST.CDS.3048, ERR2221139.contigs.RAST.CDS.2561, ERR2221139.contigs.RAST.CDS.1300, ERR2221139.contigs.RAST.CDS.2563, ERR2221139.contigs.RAST.CDS.2041, ERR2221139.contigs.RAST.CDS.2042